AGORA2 Comamonas testosteroni CNB 2: Glycerophospholipid metabolism (part 2 of 2)
Organism: Comamonas testosteroni CNB 2
179 reactions and 24 genes.

93. anteisoheptadecanoyl-phosphatidylserine decarboxylase, EC 4.1.1.65
   H+ + Phosphatidylserine (14-methyl-hexadecanoyl, anteiso-C17) -> CO2 + Phosphatidylethanolamine (14-methyl-hexadecanoyl, anteiso-C17)  (cytosol)
   Genes: g.2973.peg.797
   MetaNetX MNXR28690

94. isotetradecanoyl-glycerol-3-phosphate O-acyltransferase, EC 2.3.1.15
   Glycerol 3-phosphate + H+ + fa1coa,Iso-C14:0 CoA Isotetradecanoyl-CoA -> 1-isotetradecanoyl-sn-glycerol 3-phosphate (12-methyl-tridecanoyl, iso-C14) + CoA  (cytosol)
   Genes: g.2973.peg.854 and g.2973.peg.1080
   MetaNetX MNXR28664

95. isotetradecanoyl-1-acylglycerol-3-phosphate O-acyltransferase, EC 2.3.1.51
   1-isotetradecanoyl-sn-glycerol 3-phosphate (12-methyl-tridecanoyl, iso-C14) + fa1coa,Iso-C14:0 CoA Isotetradecanoyl-CoA -> CoA + H+ + 1,2-diisotetradecanoyl-sn-glycerol 3-phosphate (12-methyl-tridecanoyl, iso-C14)  (cytosol)
   Genes: g.2973.peg.3641
   MetaNetX MNXR28673

96. isotetradecanoyl-phosphatidate cytidylyltransferase, EC 2.7.7.41
   CTP + H+ + 1,2-diisotetradecanoyl-sn-glycerol 3-phosphate (12-methyl-tridecanoyl, iso-C14) -> CDP-1,2-diisotetradecanoylglycerol (12-methyl-tridecanoyl, iso-C14) + Diphosphate  (cytosol)
   Genes: g.2973.peg.2885
   MetaNetX MNXR80503

97. isotetradecanoyl-CDPdiacylglycerolsn-glycerol-3-phosphate 3-phosphatidyltransferase, EC 2.7.8.5
   CDP-1,2-diisotetradecanoylglycerol (12-methyl-tridecanoyl, iso-C14) + Glycerol 3-phosphate -> CMP + H+ + Phosphatidylglycerophosphate (12-methyltridecanoyl, iso-C14)  (cytosol)
   Genes: g.2973.peg.541
   MetaNetX MNXR28718

98. isotetradecanoyl-Phosphatidylglycerophosphate phosphohydrolase, EC 3.1.3.27
   H2O + Phosphatidylglycerophosphate (12-methyltridecanoyl, iso-C14) -> Phosphatidylglycerol (12-methyltridecanoyl, iso-C14) + phosphate  (cytosol)
   Genes: g.2973.peg.4207
   MetaNetX MNXR28724

99. isotetradecanoyl-CDPdiacylglycerol-serine O-phosphatidyltransferase, EC 2.7.8.8
   CDP-1,2-diisotetradecanoylglycerol (12-methyl-tridecanoyl, iso-C14) + L-serine -> CMP + H+ + Phosphatidylserine (12-methyl-tridecanoyl, iso-C14)  (cytosol)
   Genes: g.2973.peg.794
   MetaNetX MNXR28685

100. isotetradecanoyl-phosphatidylserine decarboxylase, EC 4.1.1.65
   H+ + Phosphatidylserine (12-methyl-tridecanoyl, iso-C14) -> CO2 + Phosphatidylethanolamine (12-methyl-tridecanoyl, iso-C14)  (cytosol)
   Genes: g.2973.peg.797
   MetaNetX MNXR28691

101. isopentadecanoyl-glycerol-3-phosphate O-acyltransferase, EC 2.3.1.15
   Glycerol 3-phosphate + H+ + fa3coa,Iso-C15:0 CoA Isopentadecanoyl-CoA -> 1-isopentadecanoyl-sn-glycerol 3-phosphate (13-methyl-tetradecanoyl, iso-C15) + CoA  (cytosol)
   Genes: g.2973.peg.1080 and g.2973.peg.854
   MetaNetX MNXR28665

102. isopentadecanoyl-1-acylglycerol-3-phosphate O-acyltransferase, EC 2.3.1.51
   1-isopentadecanoyl-sn-glycerol 3-phosphate (13-methyl-tetradecanoyl, iso-C15) + fa3coa,Iso-C15:0 CoA Isopentadecanoyl-CoA -> CoA + H+ + 1,2-diisopentadecanoyl-sn-glycerol 3-phosphate (13-methyl-tetradecanoyl, iso-C15)  (cytosol)
   Genes: g.2973.peg.3641
   MetaNetX MNXR28674

103. isopentadecanoyl-phosphatidate cytidylyltransferase, EC 2.7.7.41
   CTP + H+ + 1,2-diisopentadecanoyl-sn-glycerol 3-phosphate (13-methyl-tetradecanoyl, iso-C15) -> CDP-1,2-diisopentadecanoylglycerol (13-methyl-tetradecanoyl, iso-C15) + Diphosphate  (cytosol)
   Genes: g.2973.peg.2885
   MetaNetX MNXR80504

104. isopentadecanoyl-CDPdiacylglycerolsn-glycerol-3-phosphate 3-phosphatidyltransferase, EC 2.7.8.5
   CDP-1,2-diisopentadecanoylglycerol (13-methyl-tetradecanoyl, iso-C15) + Glycerol 3-phosphate -> CMP + H+ + Phosphatidylglycerophosphate (13-methyltetradecanoyl, iso-C15)  (cytosol)
   Genes: g.2973.peg.541
   MetaNetX MNXR28719

105. isopentadecanoyl-Phosphatidylglycerophosphate phosphohydrolase, EC 3.1.3.27
   H2O + Phosphatidylglycerophosphate (13-methyltetradecanoyl, iso-C15) -> Phosphatidylglycerol (13-methyltetradecanoyl, iso-C15) + phosphate  (cytosol)
   Genes: g.2973.peg.4207
   MetaNetX MNXR28725

106. isopentadecanoyl-CDPdiacylglycerol-serine O-phosphatidyltransferase, EC 2.7.8.8
   CDP-1,2-diisopentadecanoylglycerol (13-methyl-tetradecanoyl, iso-C15) + L-serine -> CMP + H+ + Phosphatidylserine (13-methyl-tetradecanoyl, iso-C15)  (cytosol)
   Genes: g.2973.peg.794
   MetaNetX MNXR28686

107. isopentadecanoyl-phosphatidylserine decarboxylase, EC 4.1.1.65
   H+ + Phosphatidylserine (13-methyl-tetradecanoyl, iso-C15) -> CO2 + Phosphatidylethanolamine (13-methyl-tetradecanoyl, iso-C15)  (cytosol)
   Genes: g.2973.peg.797
   MetaNetX MNXR28692

108. isohexadecanoyl-glycerol-3-phosphate O-acyltransferase, EC 2.3.1.15
   Glycerol 3-phosphate + H+ + fa6coa,Iso-C16:0 CoA Isohexadecanoyl-CoA -> 1-isohexadecanoyl-sn-glycerol 3-phosphate (14-methyl-pentadecanoyl, iso-C16) + CoA  (cytosol)
   Genes: g.2973.peg.854 and g.2973.peg.1080
   MetaNetX MNXR28667

109. isohexadecanoyl-1-acylglycerol-3-phosphate O-acyltransferase, EC 2.3.1.51
   1-isohexadecanoyl-sn-glycerol 3-phosphate (14-methyl-pentadecanoyl, iso-C16) + fa6coa,Iso-C16:0 CoA Isohexadecanoyl-CoA -> CoA + H+ + 1,2-diisohexadecanoyl-sn-glycerol 3-phosphate (14-methyl-pentadecanoyl, iso-C16)  (cytosol)
   Genes: g.2973.peg.3641
   MetaNetX MNXR28676

110. isohexadecanoyl-phosphatidate cytidylyltransferase, EC 2.7.7.41
   CTP + H+ + 1,2-diisohexadecanoyl-sn-glycerol 3-phosphate (14-methyl-pentadecanoyl, iso-C16) -> CDP-1,2-diisohexadecanoylglycerol (14-methyl-pentadecanoyl, iso-C16) + Diphosphate  (cytosol)
   Genes: g.2973.peg.2885
   MetaNetX MNXR80506

111. isohexadecanoyl-CDPdiacylglycerolsn-glycerol-3-phosphate 3-phosphatidyltransferase, EC 2.7.8.5
   CDP-1,2-diisohexadecanoylglycerol (14-methyl-pentadecanoyl, iso-C16) + Glycerol 3-phosphate -> CMP + H+ + Phosphatidylglycerophosphate (14-methylpentadecanoyl, iso-C16)  (cytosol)
   Genes: g.2973.peg.541
   MetaNetX MNXR28721

112. isohexadecanoyl-Phosphatidylglycerophosphate phosphohydrolase, EC 3.1.3.27
   H2O + Phosphatidylglycerophosphate (14-methylpentadecanoyl, iso-C16) -> Phosphatidylglycerol (14-methylpentadecanoyl, iso-C16) + phosphate  (cytosol)
   Genes: g.2973.peg.4207
   MetaNetX MNXR28727

113. isohexadecanoyl-CDPdiacylglycerol-serine O-phosphatidyltransferase, EC 2.7.8.8
   CDP-1,2-diisohexadecanoylglycerol (14-methyl-pentadecanoyl, iso-C16) + L-serine -> CMP + H+ + Phosphatidylserine (14-methyl-pentadecanoyl, iso-C16)  (cytosol)
   Genes: g.2973.peg.794
   MetaNetX MNXR28688

114. isohexadecanoyl-phosphatidylserine decarboxylase, EC 4.1.1.65
   H+ + Phosphatidylserine (14-methyl-pentadecanoyl, iso-C16) -> CO2 + Phosphatidylethanolamine (14-methyl-pentadecanoyl, iso-C16)  (cytosol)
   Genes: g.2973.peg.797
   MetaNetX MNXR28694

115. isoheptadecanoyl-glycerol-3-phosphate O-acyltransferase, EC 2.3.1.15
   Glycerol 3-phosphate + fa11coa, Iso-C17:0 CoA Isoheptadecanoyl-CoA -> 1-isoheptadecanoyl-sn-glycerol 3-phosphate (15-methyl-hexadecanoyl, iso-C17) + CoA  (cytosol)
   Genes: g.2973.peg.1080 and g.2973.peg.854
   MetaNetX MNXR28662

116. isoheptadecanoyl-1-acylglycerol-3-phosphate O-acyltransferase, EC 2.3.1.51
   1-isoheptadecanoyl-sn-glycerol 3-phosphate (15-methyl-hexadecanoyl, iso-C17) + fa11coa, Iso-C17:0 CoA Isoheptadecanoyl-CoA -> CoA + 1,2-diisoheptadecanoyl-sn-glycerol 3-phosphate (15-methyl-hexadecanoyl, iso-C17)  (cytosol)
   Genes: g.2973.peg.3641
   MetaNetX MNXR28672

117. isoheptadecanoyl-phosphatidate cytidylyltransferase, EC 2.7.7.41
   CTP + H+ + 1,2-diisoheptadecanoyl-sn-glycerol 3-phosphate (15-methyl-hexadecanoyl, iso-C17) -> CDP-1,2-diisoheptadecanoylglycerol (15-methyl-hexadecanoyl, iso-C17) + Diphosphate  (cytosol)
   Genes: g.2973.peg.2885
   MetaNetX MNXR80501

118. isoheptadecanoyl-CDPdiacylglycerolsn-glycerol-3-phosphate 3-phosphatidyltransferase, EC 2.7.8.5
   CDP-1,2-diisoheptadecanoylglycerol (15-methyl-hexadecanoyl, iso-C17) + Glycerol 3-phosphate -> CMP + H+ + Phosphatidylglycerophosphate (15-methyl-hexadecanoyl, iso-C17)  (cytosol)
   Genes: g.2973.peg.541
   MetaNetX MNXR28716

119. isoheptadecanoyl-Phosphatidylglycerophosphate phosphohydrolase, EC 3.1.3.27
   H2O + Phosphatidylglycerophosphate (15-methyl-hexadecanoyl, iso-C17) -> Phosphatidylglycerol (15-methyl-hexadecanoyl, iso-C17) + phosphate  (cytosol)
   Genes: g.2973.peg.4207
   MetaNetX MNXR28722

120. isoheptadecanoyl-CDPdiacylglycerol-serine O-phosphatidyltransferase, EC 2.7.8.8
   CDP-1,2-diisoheptadecanoylglycerol (15-methyl-hexadecanoyl, iso-C17) + L-serine -> CMP + H+ + Phosphatidylserine (15-methyl-hexadecanoyl, iso-C17)  (cytosol)
   Genes: g.2973.peg.794
   MetaNetX MNXR28683

121. isoheptadecanoyl-phosphatidylserine decarboxylase, EC 4.1.1.65
   H+ + Phosphatidylserine (15-methyl-hexadecanoyl, iso-C17) -> CO2 + Phosphatidylethanolamine (15-methyl-hexadecanoyl, iso-C17)  (cytosol)
   Genes: g.2973.peg.797
   MetaNetX MNXR28689

122. Glycerol-3-Phosphate Dehydrogenase (NAD), EC 1.1.1.94
   Glycerol 3-phosphate + NAD+ <-> Dihydroxyacetone phosphate + H+ + NADH  (cytosol)
   Genes: g.2973.peg.3354 or g.2973.peg.3354
   MetaNetX MNXR2438

123. Alkaline Phosphatase, EC 3.1.3.1
   Dihydroxyacetone phosphate + H2O -> glycerone + phosphate  (cytosol)
   Genes: g.2973.peg.2611 or g.2973.peg.453
   MetaNetX MNXR662

124. glycerol-3-phosphate dehydrogenase (NADP), EC 1.1.1.94
   Glycerol 3-phosphate + NADP+ -> Dihydroxyacetone phosphate + H+ + NADPH  (cytosol)
   Genes: g.2973.peg.3354 or g.2973.peg.3354
   Rhea 11099; KEGG R00844; MetaNetX MNXR99877

125. glycerol 3 phosphate dehydrogenase FAD irreversible
   FAD + Glycerol 3-phosphate -> Dihydroxyacetone phosphate + FADH2  (cytosol)
   Genes: g.2973.peg.4041

126. Phosphatidylserine syntase (n-C14:0), EC 2.7.8.8
   CDP-1,2-ditetradecanoylglycerol + L-serine -> CMP + H+ + phosphatidylserine (ditetradecanoyl, n-C14:0)  (cytosol)
   Genes: g.2973.peg.794
   MetaNetX MNXR69813

127. Phosphatidylserine decarboxylase (n-C14:0), EC 4.1.1.65
   H+ + phosphatidylserine (ditetradecanoyl, n-C14:0) -> CO2 + phosphatidylethanolamine (ditetradecanoyl, n-C14:0)  (cytosol)
   Genes: g.2973.peg.797
   MetaNetX MNXR69802

128. 6-carboxyhexanoate-CoA ligase, EC 6.2.1.14
   ATP + CoA + Pimelate -> AMP + Pimeloyl-CoA + Diphosphate  (cytosol)
   MetaNetX MNXR1141

129. diacylglycerol kinase (n-C12:0), EC 2.7.1.107
   1,2-Diacyl-sn-glycerol (didodecanoyl, n-C12:0) + ATP -> ADP + H+ + 1,2-didodecanoyl-sn-glycerol 3-phosphate  (cytosol)
   Genes: g.2973.peg.1859 or g.2973.peg.662
   MetaNetX MNXR94179

130. diacylglycerol kinase (n-C14:0), EC 2.7.1.107
   1,2-Diacyl-sn-glycerol (ditetradecanoyl, n-C14:0) + ATP -> ADP + H+ + 1,2-ditetradecanoyl-sn-glycerol 3-phosphate  (cytosol)
   Genes: g.2973.peg.1859 or g.2973.peg.662
   MetaNetX MNXR94180

131. diacylglycerol kinase (n-C14:1), EC 2.7.1.107
   1,2-Diacyl-sn-glycerol (ditetradec-7-enoyl, n-C14:1) + ATP -> ADP + H+ + 1,2-ditetradec-7-enoyl-sn-glycerol 3-phosphate  (cytosol)
   Genes: g.2973.peg.662 or g.2973.peg.1859
   MetaNetX MNXR94181

132. diacylglycerol kinase (n-C16:0), EC 2.7.1.107
   1,2-Diacyl-sn-glycerol (dihexadecanoyl, n-C16:0) + ATP -> ADP + H+ + 1,2-dihexadecanoyl-sn-glycerol 3-phosphate  (cytosol)
   Genes: g.2973.peg.1859 or g.2973.peg.662
   MetaNetX MNXR82117

133. diacylglycerol kinase (n-C16:1), EC 2.7.1.107
   1,2-Diacyl-sn-glycerol (dihexadec-9-enoyl, n-C16:1) + ATP -> ADP + H+ + 1,2-dihexadec-9-enoyl-sn-glycerol 3-phosphate  (cytosol)
   Genes: g.2973.peg.662 or g.2973.peg.1859
   MetaNetX MNXR94182

134. diacylglycerol kinase (n-C18:0), EC 2.7.1.107
   1,2-Diacyl-sn-glycerol (dioctadecanoyl, n-C18:0) + ATP -> ADP + H+ + 1,2-dioctadecanoyl-sn-glycerol 3-phosphate  (cytosol)
   Genes: g.2973.peg.662 or g.2973.peg.1859
   MetaNetX MNXR94183

135. diacylglycerol kinase (n-C18:1), EC 2.7.1.107
   1,2-Diacyl-sn-glycerol (dioctadec-11-enoyl, n-C18:1) + ATP -> ADP + H+ + 1,2-dioctadec-11-enoyl-sn-glycerol 3-phosphate  (cytosol)
   Genes: g.2973.peg.1859 or g.2973.peg.662
   MetaNetX MNXR94184

136. Glycerophosphodiester Phosphodiesterase (Glycerophosphocholine), EC 3.1.4.2, 3.1.4.46
   sn-Glycero-3-phosphocholine + H2O -> Choline + Glycerol 3-phosphate + H+  (cytosol)
   Genes: g.2973.peg.1614 or g.2973.peg.4539
   Rhea 16064; KEGG R01030; MetaNetX MNXR100410

137. anteisoheptadecanoyl-Diacylglycerol kinase, EC 2.7.1.107
   1,2-Dianteisoheptadecanoyl-sn-glycerol + ATP -> ADP + H+ + 1,2-dianteisoheptadecanoyl-sn-glycerol 3-phosphate (14-methyl-hexadecanoyl, anteiso-C17)  (cytosol)
   Genes: g.2973.peg.1859 or g.2973.peg.662
   MetaNetX MNXR28711

138. anteisopentadecanoyl-Diacylglycerol kinase, EC 2.7.1.107
   1,2-Dianteisopentadecanoyl-sn-glycerol + ATP -> ADP + H+ + 1,2-dianteisopentadecanoyl-sn-glycerol 3-phosphate (12-methyl-tetradecanoyl, anteiso-C15)  (cytosol)
   Genes: g.2973.peg.662 or g.2973.peg.1859
   MetaNetX MNXR28714

139. isoheptadecanoyl-Diacylglycerol kinase, EC 2.7.1.107
   1,2-Diisoheptadecanoyl-sn-glycerol + ATP -> ADP + H+ + 1,2-diisoheptadecanoyl-sn-glycerol 3-phosphate (15-methyl-hexadecanoyl, iso-C17)  (cytosol)
   Genes: g.2973.peg.1859 or g.2973.peg.662
   MetaNetX MNXR28710

140. isohexadecanoyl-Diacylglycerol kinase, EC 2.7.1.107
   1,2-Diisohexadecanoyl-sn-glycerol + ATP -> ADP + H+ + 1,2-diisohexadecanoyl-sn-glycerol 3-phosphate (14-methyl-pentadecanoyl, iso-C16)  (cytosol)
   Genes: g.2973.peg.662 or g.2973.peg.1859
   MetaNetX MNXR28715

141. isopentadecanoyl-Diacylglycerol kinase, EC 2.7.1.107
   1,2-Diisopentadecanoyl-sn-glycerol + ATP -> ADP + H+ + 1,2-diisopentadecanoyl-sn-glycerol 3-phosphate (13-methyl-tetradecanoyl, iso-C15)  (cytosol)
   Genes: g.2973.peg.662 or g.2973.peg.1859
   MetaNetX MNXR28713

142. isotetradecanoyl-Diacylglycerol kinase, EC 2.7.1.107
   1,2-Diisotetradecanoyl-sn-glycerol + ATP -> ADP + H+ + 1,2-diisotetradecanoyl-sn-glycerol 3-phosphate (12-methyl-tridecanoyl, iso-C14)  (cytosol)
   Genes: g.2973.peg.662 or g.2973.peg.1859
   MetaNetX MNXR28712

143. Lysophospholipase L1 (2-acylglycerophosphoethanolamine, n-C12:0), EC 3.1.1.5
   1-Acyl-sn-glycero-3-phosphoethanolamine (n-C12:0) + H2O -> laurate + sn-Glycero-3-phosphoethanolamine + H+  (cytosol)
   Genes: g.2973.peg.4158 or g.2973.peg.1898
   MetaNetX MNXR94194

144. Glycerophosphodiester phosphodiesterase (Glycerophosphoethanolamine), EC 3.1.4.46
   sn-Glycero-3-phosphoethanolamine + H2O -> Ethanolamine + Glycerol 3-phosphate + H+  (cytosol)
   Genes: g.2973.peg.4539 or g.2973.peg.1614
   MetaNetX MNXR2803

145. Lysophospholipase L1 (2-acylglycerophosphoethanolamine, n-C14:0), EC 3.1.1.5
   1-Acyl-sn-glycero-3-phosphoethanolamine (n-C14:0) + H2O -> sn-Glycero-3-phosphoethanolamine + H+ + tetradecanoate (n-C14:0)  (cytosol)
   Genes: g.2973.peg.4158 or g.2973.peg.1898
   MetaNetX MNXR3277

146. Lysophospholipase L1 (2-acylglycerophosphoethanolamine, n-C14:1), EC 3.1.1.5
   1-Acyl-sn-glycero-3-phosphoethanolamine (n-C14:1) + H2O -> sn-Glycero-3-phosphoethanolamine + H+ + tetradecenoate (n-C14:1)  (cytosol)
   Genes: g.2973.peg.4158 or g.2973.peg.1898
   MetaNetX MNXR94195

147. Lysophospholipase L1 (2-acylglycerophosphoethanolamine, n-C16:0), EC 3.1.1.5
   1-Acyl-sn-glycero-3-phosphoethanolamine (n-C16:0) + H2O -> sn-Glycero-3-phosphoethanolamine + H+ + Hexadecanoate (n-C16:0)  (cytosol)
   Genes: g.2973.peg.4158 or g.2973.peg.1898
   MetaNetX MNXR3279

148. Lysophospholipase L1 (2-acylglycerophosphoethanolamine, n-C16:1), EC 3.1.1.5
   1-Acyl-sn-glycero-3-phosphoethanolamine (n-C16:1) + H2O -> sn-Glycero-3-phosphoethanolamine + H+ + Hexadecenoate (n-C16:1)  (cytosol)
   Genes: g.2973.peg.1898 or g.2973.peg.4158
   MetaNetX MNXR94196

149. Lysophospholipase L1 (2-acylglycerophosphoethanolamine, n-C18:0), EC 3.1.1.5
   1-Acyl-sn-glycero-3-phosphoethanolamine (n-C18:0) + H2O -> sn-Glycero-3-phosphoethanolamine + H+ + octadecanoate (n-C18:0)  (cytosol)
   Genes: g.2973.peg.4158 or g.2973.peg.1898
   MetaNetX MNXR80382

150. Lysophospholipase L1 (2-acylglycerophosphoethanolamine, n-C18:1), EC 3.1.1.5
   1-Acyl-sn-glycero-3-phosphoethanolamine (n-C18:1) + H2O -> sn-Glycero-3-phosphoethanolamine + H+ + octadecenoate (n-C18:1)  (cytosol)
   Genes: g.2973.peg.4158 or g.2973.peg.1898
   MetaNetX MNXR80383

151. Lysophospholipase L1 (2-acylglycerophosphoglycerol, n-C12:0), EC 3.1.1.5
   1-Acyl-sn-glycero-3-phosphoglycerol (n-C12:0) + H2O -> laurate + Glycerophosphoglycerol + H+  (cytosol)
   Genes: g.2973.peg.1898 or g.2973.peg.4158
   MetaNetX MNXR94197

152. Glycerophosphodiester phosphodiesterase (Glycerophosphoglycerol), EC 3.1.4.46
   Glycerophosphoglycerol + H2O -> Glycerol 3-phosphate + Glycerol + H+  (cytosol)
   Genes: g.2973.peg.4539 or g.2973.peg.1614
   MetaNetX MNXR69183

153. Lysophospholipase L1 (2-acylglycerophosphoglycerol, n-C14:0), EC 3.1.1.5
   1-Acyl-sn-glycero-3-phosphoglycerol (n-C14:0) + H2O -> Glycerophosphoglycerol + H+ + tetradecanoate (n-C14:0)  (cytosol)
   Genes: g.2973.peg.4158 or g.2973.peg.1898
   MetaNetX MNXR94198

154. Lysophospholipase L1 (2-acylglycerophosphoglycerol, n-C14:1), EC 3.1.1.5
   1-Acyl-sn-glycero-3-phosphoglycerol (n-C14:1) + H2O -> Glycerophosphoglycerol + H+ + tetradecenoate (n-C14:1)  (cytosol)
   Genes: g.2973.peg.4158 or g.2973.peg.1898
   MetaNetX MNXR94199

155. Lysophospholipase L1 (2-acylglycerophosphoglycerol, n-C16:0), EC 3.1.1.5
   1-Acyl-sn-glycero-3-phosphoglycerol (n-C16:0) + H2O -> Glycerophosphoglycerol + H+ + Hexadecanoate (n-C16:0)  (cytosol)
   Genes: g.2973.peg.1898 or g.2973.peg.4158
   MetaNetX MNXR94200

156. Lysophospholipase L1 (2-acylglycerophosphoglycerol, n-C16:1), EC 3.1.1.5
   1-Acyl-sn-glycero-3-phosphoglycerol (n-C16:1) + H2O -> Glycerophosphoglycerol + H+ + Hexadecenoate (n-C16:1)  (cytosol)
   Genes: g.2973.peg.4158 or g.2973.peg.1898
   MetaNetX MNXR94201

157. Lysophospholipase L1 (2-acylglycerophosphoglycerol, n-C18:0), EC 3.1.1.5
   1-Acyl-sn-glycero-3-phosphoglycerol (n-C18:0) + H2O -> Glycerophosphoglycerol + H+ + octadecanoate (n-C18:0)  (cytosol)
   Genes: g.2973.peg.4158 or g.2973.peg.1898
   MetaNetX MNXR94202

158. Lysophospholipase L1 (2-acylglycerophosphoglycerol, n-C18:1), EC 3.1.1.5
   1-Acyl-sn-glycero-3-phosphoglycerol (n-C18:1) + H2O -> Glycerophosphoglycerol + H+ + octadecenoate (n-C18:1)  (cytosol)
   Genes: g.2973.peg.4158 or g.2973.peg.1898
   MetaNetX MNXR69346

159. Lysophospholipase L2 (2-acylglycerophosphotidate, n-C12:0), EC 3.1.1.5
   2-dodecanoyl-sn-glycerol 3-phosphate + H2O -> laurate + Glycerol 3-phosphate + 2 H+  (cytosol)
   Genes: g.2973.peg.4158 or g.2973.peg.1898
   MetaNetX MNXR69347

160. Lysophospholipase L2 (2-acylglycerophosphotidate, n-C14:0), EC 3.1.1.5
   2-tetradecanoyl-sn-glycerol 3-phosphate + H2O -> Glycerol 3-phosphate + 2 H+ + tetradecanoate (n-C14:0)  (cytosol)
   Genes: g.2973.peg.1898 or g.2973.peg.4158
   MetaNetX MNXR69348

161. Lysophospholipase L2 (2-acylglycerophosphotidate, n-C14:1), EC 3.1.1.5
   2-tetradec-7-enoyl-sn-glycerol 3-phosphate + H2O -> Glycerol 3-phosphate + 2 H+ + tetradecenoate (n-C14:1)  (cytosol)
   Genes: g.2973.peg.1898 or g.2973.peg.4158
   MetaNetX MNXR69349

162. Lysophospholipase L2 (2-acylglycerophosphotidate, n-C16:0), EC 3.1.1.5
   2-hexadecanoyl-sn-glycerol 3-phosphate + H2O -> Glycerol 3-phosphate + 2 H+ + Hexadecanoate (n-C16:0)  (cytosol)
   Genes: g.2973.peg.1898 or g.2973.peg.4158
   MetaNetX MNXR83224

163. Lysophospholipase L2 (2-acylglycerophosphotidate, n-C16:1), EC 3.1.1.5
   2-hexadec-9-enoyl-sn-glycerol 3-phosphate + H2O -> Glycerol 3-phosphate + 2 H+ + Hexadecenoate (n-C16:1)  (cytosol)
   Genes: g.2973.peg.4158 or g.2973.peg.1898
   MetaNetX MNXR80385

164. Lysophospholipase L2 (2-acylglycerophosphotidate, n-C18:0), EC 3.1.1.5
   2-octadecanoyl-sn-glycerol 3-phosphate + H2O -> Glycerol 3-phosphate + 2 H+ + octadecanoate (n-C18:0)  (cytosol)
   Genes: g.2973.peg.4158 or g.2973.peg.1898
   MetaNetX MNXR83225

165. Lysophospholipase L2 (2-acylglycerophosphotidate, n-C18:1), EC 3.1.1.5
   2-octadec-11-enoyl-sn-glycerol 3-phosphate + H2O -> Glycerol 3-phosphate + 2 H+ + octadecenoate (n-C18:1)  (cytosol)
   Genes: g.2973.peg.1898 or g.2973.peg.4158
   MetaNetX MNXR69352

166. Lysophospholipase L2 (2-acylglycerophosphoethanolamine, n-C12:0), EC 3.1.1.5
   2-Acyl-sn-glycero-3-phosphoethanolamine (n-C12:0) + H2O -> laurate + sn-Glycero-3-phosphoethanolamine + H+  (cytosol)
   Genes: g.2973.peg.4158 or g.2973.peg.1898
   MetaNetX MNXR94217

167. Lysophospholipase L2 (2-acylglycerophosphoethanolamine, n-C14:0), EC 3.1.1.5
   2-Acyl-sn-glycero-3-phosphoethanolamine (n-C14:0) + H2O -> sn-Glycero-3-phosphoethanolamine + H+ + tetradecanoate (n-C14:0)  (cytosol)
   Genes: g.2973.peg.4158 or g.2973.peg.1898
   MetaNetX MNXR3312

168. Lysophospholipase L2 (2-acylglycerophosphoethanolamine, n-C14:1), EC 3.1.1.5
   2-Acyl-sn-glycero-3-phosphoethanolamine (n-C14:1) + H2O -> sn-Glycero-3-phosphoethanolamine + H+ + tetradecenoate (n-C14:1)  (cytosol)
   Genes: g.2973.peg.1898 or g.2973.peg.4158
   MetaNetX MNXR94218

169. Lysophospholipase L2 (2-acylglycerophosphoethanolamine, n-C16:0), EC 3.1.1.5
   2-Acyl-sn-glycero-3-phosphoethanolamine (n-C16:0) + H2O -> sn-Glycero-3-phosphoethanolamine + H+ + Hexadecanoate (n-C16:0)  (cytosol)
   Genes: g.2973.peg.4158 or g.2973.peg.1898
   MetaNetX MNXR69370

170. Lysophospholipase L2 (2-acylglycerophosphoethanolamine, n-C16:1), EC 3.1.1.5
   2-Acyl-sn-glycero-3-phosphoethanolamine (n-C16:1) + H2O -> sn-Glycero-3-phosphoethanolamine + H+ + Hexadecenoate (n-C16:1)  (cytosol)
   Genes: g.2973.peg.1898 or g.2973.peg.4158
   MetaNetX MNXR94219

171. Lysophospholipase L2 (2-acylglycerophosphoethanolamine, n-C18:0), EC 3.1.1.5
   2-Acyl-sn-glycero-3-phosphoethanolamine (n-C18:0) + H2O -> sn-Glycero-3-phosphoethanolamine + H+ + octadecanoate (n-C18:0)  (cytosol)
   Genes: g.2973.peg.4158 or g.2973.peg.1898
   MetaNetX MNXR69371

172. Lysophospholipase L2 (2-acylglycerophosphoethanolamine, n-C18:1), EC 3.1.1.5
   2-Acyl-sn-glycero-3-phosphoethanolamine (n-C18:1) + H2O -> sn-Glycero-3-phosphoethanolamine + H+ + octadecenoate (n-C18:1)  (cytosol)
   Genes: g.2973.peg.1898 or g.2973.peg.4158
   MetaNetX MNXR94220

173. Lysophospholipase L2 (2-acylglycerophosphoglycerol, n-C12:0), EC 3.1.1.5
   2-Acyl-sn-glycero-3-phosphoglycerol (n-C12:0) + H2O -> laurate + Glycerophosphoglycerol + H+  (cytosol)
   Genes: g.2973.peg.1898 or g.2973.peg.4158
   MetaNetX MNXR94221

174. Lysophospholipase L2 (2-acylglycerophosphoglycerol, n-C14:0), EC 3.1.1.5
   2-Acyl-sn-glycero-3-phosphoglycerol (n-C14:0) + H2O -> Glycerophosphoglycerol + H+ + tetradecanoate (n-C14:0)  (cytosol)
   Genes: g.2973.peg.4158 or g.2973.peg.1898
   MetaNetX MNXR94222

175. Lysophospholipase L2 (2-acylglycerophosphoglycerol, n-C14:1), EC 3.1.1.5
   2-Acyl-sn-glycero-3-phosphoglycerol (n-C14:1) + H2O -> Glycerophosphoglycerol + H+ + tetradecenoate (n-C14:1)  (cytosol)
   Genes: g.2973.peg.4158 or g.2973.peg.1898
   MetaNetX MNXR94223

176. Lysophospholipase L2 (2-acylglycerophosphoglycerol, n-C16:0), EC 3.1.1.5
   2-Acyl-sn-glycero-3-phosphoglycerol (n-C16:0) + H2O -> Glycerophosphoglycerol + H+ + Hexadecanoate (n-C16:0)  (cytosol)
   Genes: g.2973.peg.4158 or g.2973.peg.1898
   MetaNetX MNXR94224

177. Lysophospholipase L2 (2-acylglycerophosphoglycerol, n-C16:1), EC 3.1.1.5
   2-Acyl-sn-glycero-3-phosphoglycerol (n-C16:1) + H2O -> Glycerophosphoglycerol + H+ + Hexadecenoate (n-C16:1)  (cytosol)
   Genes: g.2973.peg.1898 or g.2973.peg.4158
   MetaNetX MNXR94225

178. Lysophospholipase L2 (2-acylglycerophosphoglycerol, n-C18:0), EC 3.1.1.5
   2-Acyl-sn-glycero-3-phosphoglycerol (n-C18:0) + H2O -> Glycerophosphoglycerol + H+ + octadecanoate (n-C18:0)  (cytosol)
   Genes: g.2973.peg.1898 or g.2973.peg.4158
   MetaNetX MNXR94226

179. Lysophospholipase L2 (2-acylglycerophosphoglycerol, n-C18:1), EC 3.1.1.5
   2-Acyl-sn-glycero-3-phosphoglycerol (n-C18:1) + H2O -> Glycerophosphoglycerol + H+ + octadecenoate (n-C18:1)  (cytosol)
   Genes: g.2973.peg.1898 or g.2973.peg.4158
   MetaNetX MNXR94227